Glyoxylate cycle in Haematococcus lacustris

Class: Carbohydrate metabolism. Proteins placed by automatic annotation (unreviewed entries).

Sub-pathway: (S)-malate from isocitrate
Step 2 of 2: malate synthase (EC 2.3.3.9). Genes: HaLaN_20275 (A0A699ZJG1), HaLaN_22228 (A0A6A0A3K5)
  glyoxylate + acetyl-CoA + H2O = (S)-malate + CoA + H(+) [RHEA:18181]

Not placed at a step:
Other members. Genes: HaLaN_27203 (A0A6A0A7N9), HaLaN_27840 (A0A6A0A906)
